Lipid metabolism > glycerolipid biosynthesis > phosphatidylethanolamine > mitochondrial phosphatidylserine decarboxylation pathway > membrane juxtaposition-dependent route > MICOS complex
Aegilops tauschii, MapMan bin assignment (PLAZA 5.0)

Identifier: 5.2.4.3.2.1
Parent bin: Lipid metabolism > glycerolipid biosynthesis > phosphatidylethanolamine > mitochondrial phosphatidylserine decarboxylation pathway > membrane juxtaposition-dependent route
Child terms with annotated genes: Lipid metabolism > glycerolipid biosynthesis > phosphatidylethanolamine > mitochondrial phosphatidylserine decarboxylation pathway > membrane juxtaposition-dependent route > MICOS complex > component Mic60 (1); Lipid metabolism > glycerolipid biosynthesis > phosphatidylethanolamine > mitochondrial phosphatidylserine decarboxylation pathway > membrane juxtaposition-dependent route > MICOS complex > component Mic10 (2); Lipid metabolism > glycerolipid biosynthesis > phosphatidylethanolamine > mitochondrial phosphatidylserine decarboxylation pathway > membrane juxtaposition-dependent route > MICOS complex > component DGS1 (1)

Lipid metabolism > glycerolipid biosynthesis > phosphatidylethanolamine > mitochondrial phosphatidylserine decarboxylation pathway > membrane juxtaposition-dependent route > MICOS complex > component Mic60 (1):
AET2Gv21163900

Lipid metabolism > glycerolipid biosynthesis > phosphatidylethanolamine > mitochondrial phosphatidylserine decarboxylation pathway > membrane juxtaposition-dependent route > MICOS complex > component Mic10 (2):
AET7Gv20148900, AET4Gv20777200

Lipid metabolism > glycerolipid biosynthesis > phosphatidylethanolamine > mitochondrial phosphatidylserine decarboxylation pathway > membrane juxtaposition-dependent route > MICOS complex > component DGS1 (1):
AET1Gv20498800
